Phvul.005G047400 targets
Phaseolus vulgaris, PlantRegMap

Method: promoter scan with the factor's binding motif, no further support

Genes with the motif in their promoter (1184):
Phvul.002G246700 Phvul.011G038600 Phvul.009G131000 Phvul.011G008100 Phvul.005G058400 Phvul.008G127800 Phvul.001G197900 Phvul.011G064700 Phvul.008G121000 Phvul.004G062800 Phvul.011G001700 Phvul.L000800 Phvul.001G095400 Phvul.007G110600 Phvul.004G050100 Phvul.003G170900 Phvul.001G155100 Phvul.006G170100 Phvul.003G286000 Phvul.009G042800 Phvul.010G016600 Phvul.002G289100 Phvul.006G100600 Phvul.009G053300 Phvul.003G236500
Phvul.001G253500 Phvul.006G028700 Phvul.002G067500 Phvul.009G007600 Phvul.009G171800 Phvul.002G103300 Phvul.002G192000 Phvul.008G251700 Phvul.009G240100 Phvul.011G084300 Phvul.006G175100 Phvul.001G044400 Phvul.004G018300 Phvul.004G081700 Phvul.001G170900 Phvul.005G166500 Phvul.010G025100 Phvul.008G232100 Phvul.002G242500 Phvul.009G171000 Phvul.007G181600 Phvul.006G036600 Phvul.004G095900 Phvul.003G167700 Phvul.008G093400
Phvul.004G006800 Phvul.009G233500 Phvul.008G114200 Phvul.002G083900 Phvul.005G016500 Phvul.007G095600 Phvul.002G190900 Phvul.009G225200 Phvul.009G189500 Phvul.002G209500 Phvul.002G011600 Phvul.011G113200 Phvul.002G293100 Phvul.004G024700 Phvul.006G211200 Phvul.003G215200 Phvul.009G170400 Phvul.007G051500 Phvul.009G206500 Phvul.005G064400 Phvul.002G322600 Phvul.009G076600 Phvul.L007400 Phvul.003G067300 Phvul.007G014700
Phvul.006G074400 Phvul.011G179700 Phvul.008G038100 Phvul.003G030400 Phvul.005G106600 Phvul.002G147900 Phvul.008G260300 Phvul.002G006200 Phvul.009G119300 Phvul.003G080800 Phvul.001G228100 Phvul.009G065600 Phvul.010G063900 Phvul.003G096800 Phvul.007G079300 Phvul.001G064300 Phvul.003G116200 Phvul.009G013100 Phvul.007G167200 Phvul.007G119900 Phvul.001G095900 Phvul.001G206900 Phvul.002G139200 Phvul.007G027900 Phvul.009G258500
Phvul.002G314200 Phvul.007G049600 Phvul.006G083300 Phvul.011G061700 Phvul.002G235900 Phvul.004G160700 Phvul.004G079600 Phvul.003G271400 Phvul.005G138300 Phvul.002G065900 Phvul.011G059400 Phvul.007G054200 Phvul.002G231000 Phvul.009G234600 Phvul.007G050300 Phvul.007G138700 Phvul.001G211100 Phvul.001G065400 Phvul.002G088600 Phvul.002G142700 Phvul.007G268800 Phvul.009G113100 Phvul.008G170300 Phvul.007G002700 Phvul.008G222600
Phvul.003G267700 Phvul.007G222900 Phvul.002G012800 Phvul.004G126500 Phvul.002G052100 Phvul.009G121300 Phvul.007G033300 Phvul.006G166700 Phvul.002G170000 Phvul.001G104100 Phvul.001G245600 Phvul.001G196700 Phvul.001G177700 Phvul.006G217500 Phvul.008G058500 Phvul.006G062600 Phvul.001G142400 Phvul.006G097500 Phvul.001G064100 Phvul.005G102300 Phvul.007G028200 Phvul.005G051200 Phvul.003G023900 Phvul.001G198300 Phvul.009G255300
Phvul.011G053100 Phvul.001G234900 Phvul.008G088500 Phvul.008G222900 Phvul.001G008100 Phvul.005G123700 Phvul.001G027900 Phvul.011G066300 Phvul.005G101500 Phvul.007G035700 Phvul.011G159600 Phvul.001G191400 Phvul.009G224600 Phvul.002G237900 Phvul.003G027300 Phvul.006G006500 Phvul.011G005500 Phvul.002G092400 Phvul.002G068200 Phvul.008G242700 Phvul.003G288300 Phvul.008G040000 Phvul.001G213500 Phvul.006G085400 Phvul.001G045000
Phvul.003G128500 Phvul.010G043700 Phvul.008G179200 Phvul.001G136200 Phvul.007G114600 Phvul.010G114100 Phvul.007G254900 Phvul.001G215800 Phvul.011G121100 Phvul.003G085300 Phvul.008G111100 Phvul.002G220100 Phvul.003G031200 Phvul.010G010400 Phvul.L005800 Phvul.001G039800 Phvul.008G222300 Phvul.002G327900 Phvul.009G100200 Phvul.007G224500 Phvul.010G047400 Phvul.002G035000 Phvul.010G063100 Phvul.007G001400 Phvul.011G035400
Phvul.001G069300 Phvul.011G091400 Phvul.009G012000 Phvul.003G155900 Phvul.007G123700 Phvul.001G190000 Phvul.008G171500 Phvul.002G184300 Phvul.008G282400 Phvul.004G155600 Phvul.003G141600 Phvul.011G166700 Phvul.001G092300 Phvul.003G180800 Phvul.004G051900 Phvul.005G003200 Phvul.003G056300 Phvul.001G158600 Phvul.008G168800 Phvul.011G025600 Phvul.002G170600 Phvul.010G065800 Phvul.001G088500 Phvul.007G029300 Phvul.001G187800
Phvul.011G202100 Phvul.011G146100 Phvul.008G188800 Phvul.010G010300 Phvul.005G073600 Phvul.006G214100 Phvul.008G151700 Phvul.011G107300 Phvul.002G267700 Phvul.003G199900 Phvul.008G169400 Phvul.005G182100 Phvul.009G044400 Phvul.002G017500 Phvul.001G212800 Phvul.009G160900 Phvul.007G106200 Phvul.009G002200 Phvul.003G086200 Phvul.009G061700 Phvul.003G203000 Phvul.008G270700 Phvul.005G184500 Phvul.008G233200 Phvul.003G197600
Phvul.006G018400 Phvul.010G002100 Phvul.006G144900 Phvul.007G213900 Phvul.006G149500 Phvul.003G265800 Phvul.003G190300 Phvul.001G098700 Phvul.002G085700 Phvul.005G159100 Phvul.010G014000 Phvul.008G178100 Phvul.004G130400 Phvul.002G048300 Phvul.006G101100 Phvul.002G318100 Phvul.004G054100 Phvul.001G140900 Phvul.006G090900 Phvul.003G164300 Phvul.010G032200 Phvul.003G175000 Phvul.009G136600 Phvul.002G003400 Phvul.001G224900
Phvul.008G021500 Phvul.004G076000 Phvul.007G254300 Phvul.009G196600 Phvul.011G120800 Phvul.005G106000 Phvul.001G258000 Phvul.003G213200 Phvul.011G121700 Phvul.001G259100 Phvul.006G215300 Phvul.005G133200 Phvul.005G006500 Phvul.007G178900 Phvul.003G293400 Phvul.004G011400 Phvul.002G190400 Phvul.001G166200 Phvul.007G227500 Phvul.008G104100 Phvul.003G215600 Phvul.003G204900 Phvul.011G014500 Phvul.002G198900 Phvul.005G176100
Phvul.003G189400 Phvul.002G328800 Phvul.008G167300 Phvul.008G278200 Phvul.003G023700 Phvul.011G013000 Phvul.011G010500 Phvul.009G021500 Phvul.003G266100 Phvul.011G129600 Phvul.009G063500 Phvul.008G025000 Phvul.004G107200 Phvul.007G279500 Phvul.001G090900 Phvul.006G122900 Phvul.005G102000 Phvul.001G003900 Phvul.009G254000 Phvul.007G195200 Phvul.001G199900 Phvul.008G116700 Phvul.009G090000 Phvul.005G065000 Phvul.006G150900
Phvul.011G089600 Phvul.002G164600 Phvul.004G034900 Phvul.011G207600 Phvul.005G088900 Phvul.010G078200 Phvul.006G124300 Phvul.004G139100 Phvul.004G128000 Phvul.003G176400 Phvul.007G207600 Phvul.001G222300 Phvul.008G215600 Phvul.006G161300 Phvul.010G047700 Phvul.001G194100 Phvul.001G108500 Phvul.010G155700 Phvul.001G251700 Phvul.001G197700 Phvul.003G185900 Phvul.002G196400 Phvul.008G138200 Phvul.007G216200 Phvul.011G073200
Phvul.003G246200 Phvul.003G063200 Phvul.010G158800 Phvul.009G232400 Phvul.001G078300 Phvul.001G186000 Phvul.007G116700 Phvul.007G156400 Phvul.007G259800 Phvul.010G016900 Phvul.007G034600 Phvul.009G244100 Phvul.009G252000 Phvul.003G056700 Phvul.002G240300 Phvul.005G068900 Phvul.008G017200 Phvul.008G128400 Phvul.006G116500 Phvul.011G015500 Phvul.003G024700 Phvul.009G170300 Phvul.004G092800 Phvul.002G303800 Phvul.007G160800
Phvul.001G188800 Phvul.008G175700 Phvul.003G089500 Phvul.005G055100 Phvul.001G126100 Phvul.009G073400 Phvul.010G149000 Phvul.005G095900 Phvul.001G064400 Phvul.005G001100 Phvul.011G083800 Phvul.003G199200 Phvul.011G197900 Phvul.002G139700 Phvul.005G019500 Phvul.003G015500 Phvul.001G160500 Phvul.006G154100 Phvul.001G066900 Phvul.009G217800 Phvul.006G190100 Phvul.007G120900 Phvul.011G152400 Phvul.006G157900 Phvul.003G003900
Phvul.005G031900 Phvul.007G279700 Phvul.003G007200 Phvul.011G081900 Phvul.006G090800 Phvul.009G169700 Phvul.002G055500 Phvul.003G119000 Phvul.005G181700 Phvul.011G044900 Phvul.009G091000 Phvul.007G170600 Phvul.009G099900 Phvul.003G245700 Phvul.003G047700 Phvul.003G223400 Phvul.004G054200 Phvul.008G117600 Phvul.004G167300 Phvul.003G086000 Phvul.009G124700 Phvul.004G147800 Phvul.009G108700 Phvul.002G134600 Phvul.008G267800
Phvul.008G082000 Phvul.010G097300 Phvul.001G100700 Phvul.001G229500 Phvul.002G277600 Phvul.007G269900 Phvul.002G007800 Phvul.011G075800 Phvul.007G225100 Phvul.008G253400 Phvul.001G179400 Phvul.001G226300 Phvul.003G048700 Phvul.007G174200 Phvul.008G127300 Phvul.002G045100 Phvul.006G011400 Phvul.005G184400 Phvul.001G200500 Phvul.008G185300 Phvul.007G064400 Phvul.001G053200 Phvul.010G018600 Phvul.009G073800 Phvul.006G023800
Phvul.002G079200 Phvul.001G112900 Phvul.008G001400 Phvul.010G160400 Phvul.011G092400 Phvul.005G138100 Phvul.006G210200 Phvul.011G008600 Phvul.009G180400 Phvul.002G000900 Phvul.006G192400 Phvul.004G124600 Phvul.007G027400 Phvul.009G239500 Phvul.004G161500 Phvul.005G021800 Phvul.007G260300 Phvul.004G102500 Phvul.007G045700 Phvul.007G088200 Phvul.003G248500 Phvul.002G308000 Phvul.004G066400 Phvul.005G181000 Phvul.005G049600
Phvul.004G040100 Phvul.011G121600 Phvul.008G123200 Phvul.008G288400 Phvul.005G112700 Phvul.004G104700 Phvul.007G105100 Phvul.007G134300 Phvul.010G006300 Phvul.008G020200 Phvul.003G123500 Phvul.007G185400 Phvul.008G179500 Phvul.010G029400 Phvul.002G314100 Phvul.004G031200 Phvul.005G029300 Phvul.005G083300 Phvul.010G045100 Phvul.008G115800 Phvul.002G148600 Phvul.003G186300 Phvul.002G018200 Phvul.009G211900 Phvul.006G020000
Phvul.008G120900 Phvul.003G190800 Phvul.008G021200 Phvul.005G033000 Phvul.005G144600 Phvul.009G152600 Phvul.007G039800 Phvul.002G157900 Phvul.004G158100 Phvul.009G255700 Phvul.001G005900 Phvul.011G090600 Phvul.003G108200 Phvul.006G016200 Phvul.004G176900 Phvul.003G077400 Phvul.009G122700 Phvul.009G251600 Phvul.009G144300 Phvul.005G068300 Phvul.008G109000 Phvul.001G050200 Phvul.005G147200 Phvul.001G214000 Phvul.009G075400
Phvul.007G215400 Phvul.005G167800 Phvul.007G118500 Phvul.003G200600 Phvul.002G074600 Phvul.002G158800 Phvul.001G231800 Phvul.001G095500 Phvul.011G201500 Phvul.007G184700 Phvul.010G141400 Phvul.011G058600 Phvul.006G145200 Phvul.006G195400 Phvul.011G074700 Phvul.001G154200 Phvul.009G023500 Phvul.003G210500 Phvul.003G040600 Phvul.003G037400 Phvul.008G291700 Phvul.008G164300 Phvul.003G071300 Phvul.008G037400 Phvul.007G113900
Phvul.005G106200 Phvul.007G235300 Phvul.008G181900 Phvul.005G030600 Phvul.003G295300 Phvul.008G262700 Phvul.002G303900 Phvul.002G128000 Phvul.004G136700 Phvul.008G002000 Phvul.001G103000 Phvul.004G077300 Phvul.002G171800 Phvul.008G050800 Phvul.009G016100 Phvul.006G000600 Phvul.007G068000 Phvul.010G077400 Phvul.003G064200 Phvul.009G178100 Phvul.008G044500 Phvul.008G259300 Phvul.006G076700 Phvul.003G275900 Phvul.002G039300
Phvul.007G028300 Phvul.011G198100 Phvul.007G050600 Phvul.010G111100 Phvul.004G008200 Phvul.003G282200 Phvul.003G229400 Phvul.003G272600 Phvul.006G146700 Phvul.004G002300 Phvul.003G224300 Phvul.007G259900 Phvul.006G065900 Phvul.003G068900 Phvul.002G173300 Phvul.009G063100 Phvul.002G172600 Phvul.009G140400 Phvul.002G072800 Phvul.003G188700 Phvul.009G079300 Phvul.001G079600 Phvul.010G005800 Phvul.002G314900 Phvul.009G068900
Phvul.008G103100 Phvul.008G226200 Phvul.004G167200 Phvul.004G105700 Phvul.010G026500 Phvul.003G042900 Phvul.008G189200 Phvul.002G046900 Phvul.007G025700 Phvul.009G175400 Phvul.002G250600 Phvul.009G108000 Phvul.003G078200 Phvul.002G004600 Phvul.005G078800 Phvul.006G031200 Phvul.007G168600 Phvul.010G029300 Phvul.005G169800 Phvul.009G252400 Phvul.009G185000 Phvul.001G208100 Phvul.002G018400 Phvul.006G173000 Phvul.003G187900
Phvul.003G010700 Phvul.008G011800 Phvul.001G074200 Phvul.005G153100 Phvul.006G066600 Phvul.011G182400 Phvul.003G060700 Phvul.003G016900 Phvul.006G128400 Phvul.009G161300 Phvul.004G176000 Phvul.005G156400 Phvul.009G041000 Phvul.003G222900 Phvul.002G222900 Phvul.007G272100 Phvul.004G054800 Phvul.005G155200 Phvul.008G207200 Phvul.004G104900 Phvul.004G130000 Phvul.001G254500 Phvul.003G140500 Phvul.002G303000 Phvul.005G133000
Phvul.007G135800 Phvul.008G106800 Phvul.010G008300 Phvul.001G070800 Phvul.003G184900 Phvul.009G029500 Phvul.008G127900 Phvul.003G230800 Phvul.006G168000 Phvul.008G023700 Phvul.005G108300 Phvul.006G118600 Phvul.007G045600 Phvul.008G140800 Phvul.008G132500 Phvul.002G211600 Phvul.001G226800 Phvul.011G169000 Phvul.009G017500 Phvul.001G123900 Phvul.003G088600 Phvul.001G010100 Phvul.003G021200 Phvul.005G039900 Phvul.006G148500
Phvul.011G005400 Phvul.009G144200 Phvul.001G216300 Phvul.008G075900 Phvul.005G087000 Phvul.002G064400 Phvul.003G211500 Phvul.004G160500 Phvul.008G287300 Phvul.001G228500 Phvul.002G162200 Phvul.011G077400 Phvul.011G144100 Phvul.003G026100 Phvul.002G176600 Phvul.010G147500 Phvul.003G220900 Phvul.003G185000 Phvul.009G126500 Phvul.011G174300 Phvul.007G089900 Phvul.009G115000 Phvul.002G101700 Phvul.002G188700 Phvul.008G261400
Phvul.005G143000 Phvul.003G141700 Phvul.005G151900 Phvul.007G147300 Phvul.006G101000 Phvul.002G165000 Phvul.003G141800 Phvul.009G095500 Phvul.003G269100 Phvul.003G212000 Phvul.001G113100 Phvul.011G202600 Phvul.007G164600 Phvul.003G139700 Phvul.007G200200 Phvul.004G151900 Phvul.009G119700 Phvul.002G137400 Phvul.002G178900 Phvul.011G202300 Phvul.010G052100 Phvul.008G256300 Phvul.007G106100 Phvul.004G064700 Phvul.001G192800
Phvul.007G064100 Phvul.001G077000 Phvul.009G100900 Phvul.011G129200 Phvul.009G028400 Phvul.008G044200 Phvul.001G081100 Phvul.011G121000 Phvul.002G279400 Phvul.004G141800 Phvul.007G221500 Phvul.007G043400 Phvul.001G007200 Phvul.010G122400 Phvul.011G174000 Phvul.007G010900 Phvul.011G057300 Phvul.007G280300 Phvul.008G275700 Phvul.004G085300 Phvul.005G119500 Phvul.008G026800 Phvul.008G128500 Phvul.009G001300 Phvul.003G006000
Phvul.008G109400 Phvul.006G091100 Phvul.003G162700 Phvul.011G071800 Phvul.001G066800 Phvul.001G079500 Phvul.001G071500 Phvul.003G054400 Phvul.011G172800 Phvul.008G219700 Phvul.011G184600 Phvul.005G080200 Phvul.001G085000 Phvul.007G223400 Phvul.006G188800 Phvul.009G115100 Phvul.010G030100 Phvul.001G036400 Phvul.002G268600 Phvul.001G240900 Phvul.008G149700 Phvul.010G070300 Phvul.009G185600 Phvul.003G168600 Phvul.008G000900
Phvul.008G154800 Phvul.009G103100 Phvul.008G292700 Phvul.011G071300 Phvul.001G245500 Phvul.011G123300 Phvul.010G040000 Phvul.001G096100 Phvul.002G130700 Phvul.002G253400 Phvul.001G262300 Phvul.003G119200 Phvul.004G040500 Phvul.003G080700 Phvul.008G147900 Phvul.003G114100 Phvul.001G099600 Phvul.003G289700 Phvul.006G027700 Phvul.009G221100 Phvul.010G112300 Phvul.001G075700 Phvul.002G305700 Phvul.001G010300 Phvul.002G304800
Phvul.004G103600 Phvul.007G199600 Phvul.009G034700 Phvul.004G061700 Phvul.002G130800 Phvul.004G068300 Phvul.007G117000 Phvul.003G202500 Phvul.002G192800 Phvul.006G083800 Phvul.008G015800 Phvul.010G048000 Phvul.011G080700 Phvul.002G150100 Phvul.009G254700 Phvul.011G121900 Phvul.010G057600 Phvul.002G331900 Phvul.003G096000 Phvul.003G124600 Phvul.002G295300 Phvul.007G008200 Phvul.007G110700 Phvul.003G006800 Phvul.005G014200
Phvul.001G075100 Phvul.005G168000 Phvul.004G030800 Phvul.006G206000 Phvul.009G143500 Phvul.007G068900 Phvul.005G025800 Phvul.006G105600 Phvul.004G011700 Phvul.008G163100 Phvul.008G018300 Phvul.011G033800 Phvul.011G216600 Phvul.010G133700 Phvul.010G124700 Phvul.011G106500 Phvul.005G025400 Phvul.004G072500 Phvul.008G231200 Phvul.011G116400 Phvul.008G237600 Phvul.002G184700 Phvul.011G063800 Phvul.009G180000 Phvul.009G032100
Phvul.010G116200 Phvul.008G293200 Phvul.006G137000 Phvul.007G272000 Phvul.009G092800 Phvul.004G076600 Phvul.002G048800 Phvul.009G102300 Phvul.011G043000 Phvul.002G102700 Phvul.011G052100 Phvul.011G193100 Phvul.005G176900 Phvul.004G074400 Phvul.004G119100 Phvul.004G081600 Phvul.005G148600 Phvul.004G127700 Phvul.005G001500 Phvul.001G068500 Phvul.010G163000 Phvul.004G026400 Phvul.001G239900 Phvul.011G154000 Phvul.002G241700
Phvul.002G036300 Phvul.003G218800 Phvul.003G082000 Phvul.002G056300 Phvul.001G136800 Phvul.009G261000 Phvul.007G159900 Phvul.009G056500 Phvul.008G243700 Phvul.004G059300 Phvul.002G184800 Phvul.004G055000 Phvul.003G102400 Phvul.008G283100 Phvul.010G006000 Phvul.006G079700 Phvul.010G007300 Phvul.002G109400 Phvul.011G037600 Phvul.008G214700 Phvul.009G174000 Phvul.011G020300 Phvul.011G038000 Phvul.008G077000 Phvul.011G045200
Phvul.001G172200 Phvul.010G032500 Phvul.002G225200 Phvul.002G058400 Phvul.004G148200 Phvul.011G121800 Phvul.007G147100 Phvul.007G105900 Phvul.004G171800 Phvul.009G125900 Phvul.005G156600 Phvul.003G143400 Phvul.003G029300 Phvul.005G073500 Phvul.002G086900 Phvul.007G137800 Phvul.007G059500 Phvul.008G041900 Phvul.006G218600 Phvul.007G075400 Phvul.011G198000 Phvul.002G225600 Phvul.003G261900 Phvul.008G004000 Phvul.007G268600
Phvul.001G101500 Phvul.009G112500 Phvul.004G136100 Phvul.004G161000 Phvul.011G153000 Phvul.001G256700 Phvul.008G242900 Phvul.009G224200 Phvul.003G242800 Phvul.011G135800 Phvul.002G320900 Phvul.010G071400 Phvul.009G045600 Phvul.001G118800 Phvul.004G096800 Phvul.009G140200 Phvul.010G138300 Phvul.007G214300 Phvul.001G145700 Phvul.001G040200 Phvul.002G167400 Phvul.005G175500 Phvul.009G155800 Phvul.008G132600 Phvul.003G081900
Phvul.002G041400 Phvul.002G212500 Phvul.006G143500 Phvul.001G231700 Phvul.003G235700 Phvul.011G092500 Phvul.005G178900 Phvul.001G220100 Phvul.011G095400 Phvul.004G087400 Phvul.011G003000 Phvul.006G139100 Phvul.011G007300 Phvul.007G107500 Phvul.005G138200 Phvul.011G134800 Phvul.008G210200 Phvul.007G137200 Phvul.009G244000 Phvul.011G096500 Phvul.010G055800 Phvul.008G083900 Phvul.008G034000 Phvul.005G072800 Phvul.009G032300
Phvul.001G194900 Phvul.003G058500 Phvul.002G169200 Phvul.003G050600 Phvul.001G088300 Phvul.005G069200 Phvul.002G001700 Phvul.010G108000 Phvul.008G038200 Phvul.009G241900 Phvul.008G239900 Phvul.004G006400 Phvul.003G120200 Phvul.007G008500 Phvul.002G252900 Phvul.006G007100 Phvul.003G115600 Phvul.L010700 Phvul.003G233200 Phvul.004G110400 Phvul.001G234700 Phvul.002G097000 Phvul.004G113100 Phvul.001G219500 Phvul.010G057500
Phvul.006G178500 Phvul.003G126600 Phvul.010G009700 Phvul.006G084500 Phvul.003G103600 Phvul.003G207100 Phvul.002G067600 Phvul.003G129000 Phvul.003G021900 Phvul.002G276500 Phvul.009G031600 Phvul.009G154700 Phvul.002G228400 Phvul.002G148200 Phvul.002G106000 Phvul.009G092500 Phvul.011G074300 Phvul.008G021600 Phvul.010G032400 Phvul.011G034900 Phvul.009G013400 Phvul.006G152400 Phvul.009G136100 Phvul.007G254700 Phvul.004G056000
Phvul.008G265600 Phvul.006G152900 Phvul.006G116200 Phvul.001G235000 Phvul.007G201400 Phvul.004G000500 Phvul.002G210100 Phvul.011G202900 Phvul.006G167800 Phvul.011G044100 Phvul.010G112400 Phvul.003G282100 Phvul.007G266500 Phvul.003G056200 Phvul.001G250500 Phvul.004G094600 Phvul.001G044200 Phvul.001G063200 Phvul.001G170200 Phvul.011G009000 Phvul.006G187700 Phvul.003G289900 Phvul.003G143700 Phvul.007G206600 Phvul.009G116700
Phvul.006G110400 Phvul.003G120300 Phvul.011G082000 Phvul.008G242500 Phvul.007G266000 Phvul.003G246300 Phvul.003G178800 Phvul.003G286400 Phvul.009G232900 Phvul.008G186500 Phvul.005G168100 Phvul.003G149800 Phvul.008G000800 Phvul.008G173700 Phvul.007G017100 Phvul.002G260400 Phvul.010G140200 Phvul.002G290800 Phvul.004G072700 Phvul.004G153100 Phvul.004G097300 Phvul.001G183300 Phvul.002G141200 Phvul.002G218600 Phvul.007G071600
Phvul.001G056900 Phvul.001G098200 Phvul.008G003400 Phvul.002G036000 Phvul.005G160200 Phvul.002G118000 Phvul.007G003100 Phvul.009G118900 Phvul.011G045700 Phvul.009G044700 Phvul.009G183600 Phvul.008G116400 Phvul.006G172000 Phvul.008G090700 Phvul.009G018300 Phvul.002G190100 Phvul.005G175700 Phvul.002G223000 Phvul.001G034200 Phvul.007G139400 Phvul.003G065800 Phvul.004G064600 Phvul.003G265600 Phvul.005G084800 Phvul.008G076600
Phvul.003G189000 Phvul.003G284300 Phvul.008G213800 Phvul.006G148400 Phvul.001G093100 Phvul.005G169700 Phvul.005G012600 Phvul.011G201100 Phvul.001G089100 Phvul.010G047800 Phvul.005G059700 Phvul.006G142400 Phvul.003G091300 Phvul.011G059000 Phvul.004G048000 Phvul.007G095700 Phvul.002G013700 Phvul.003G051600 Phvul.010G149700 Phvul.009G162500 Phvul.005G108400 Phvul.006G046500 Phvul.005G047800 Phvul.004G149200 Phvul.007G111900
Phvul.001G221800 Phvul.003G083900 Phvul.002G272000 Phvul.007G084600 Phvul.001G264400 Phvul.005G071400 Phvul.010G094800 Phvul.004G145800 Phvul.006G195300 Phvul.003G277900 Phvul.007G205200 Phvul.011G063400 Phvul.005G124500 Phvul.002G214600 Phvul.007G168700 Phvul.010G075600 Phvul.003G044900 Phvul.005G004000 Phvul.004G111300 Phvul.005G063400 Phvul.001G079200 Phvul.007G125200 Phvul.001G147100 Phvul.001G079100 Phvul.006G210300
Phvul.006G131800 Phvul.003G262800 Phvul.004G144200 Phvul.010G017100 Phvul.009G108500 Phvul.008G172200 Phvul.003G133700 Phvul.003G213800 Phvul.011G004200 Phvul.003G159200 Phvul.006G178300 Phvul.003G105000 Phvul.006G029800 Phvul.002G004400 Phvul.003G164700 Phvul.002G264700 Phvul.003G144400 Phvul.007G251200 Phvul.009G253300 Phvul.003G262300 Phvul.007G114400 Phvul.003G217100 Phvul.009G203900 Phvul.011G073500 Phvul.008G026400
Phvul.006G099700 Phvul.001G166400 Phvul.001G120000 Phvul.010G019900 Phvul.007G163100 Phvul.010G074000 Phvul.007G256200 Phvul.008G102900 Phvul.007G268700
